A KEGG organism pathway
Organism: Candidatus Dehalogenimonas loeffleri (Prokaryotes > Bacteria > Chloroflexota > Dehalogenimonas)
Projected from a reference pathway through KEGG orthologs, so not all of it need apply to this organism.
Only part of this genome's gene assignments is listed here.

Reactions
- Hydrogen selenide => Selenophosphoric acid. ATP + Hydrogen selenide + H2O <=> AMP + Selenophosphoric acid + Orthophosphate (R03595, EC 2.7.9.3). Catalysed by selenide, water dikinase: selD (V8247_02625).
- L-Seryl-tRNA(Sec) + Selenophosphoric acid => L-Selenocysteinyl-tRNA(Sec). L-Seryl-tRNA(Sec) + Selenophosphoric acid <=> L-Selenocysteinyl-tRNA(Sec) + Orthophosphate (R08219, EC 2.9.1.1). Catalysed by L-seryl-tRNA(Ser) seleniumtransferase: selA (V8247_02620).
- Se-Methyl-L-selenocysteine => Methaneselenol. Se-Methyl-L-selenocysteine + H2O <=> Pyruvate + Ammonia + Methaneselenol (R09366, EC 4.4.1.1). Catalysed by cystathionine gamma-lyase: V8247_03840.
- L-Selenomethionine => Methaneselenol. L-Selenomethionine + H2O <=> Methaneselenol + Ammonia + 2-Oxobutanoate (R04770, EC 4.4.1.1). Catalysed by cystathionine gamma-lyase: V8247_03840.
- L-Selenomethionine => Selenomethionyl-tRNA(Met). ATP + L-Selenomethionine + tRNA(Met) <=> AMP + Diphosphate + Selenomethionyl-tRNA(Met) (R04773, EC 6.1.1.10). Catalysed by methionyl-tRNA synthetase: metG (V8247_02310).
- Selenite => Hydrogen selenide. Hydrogen selenide + 3 NADP+ + 3 H2O <=> Selenite + 3 NADPH + 5 H+ (R03596, EC 1.8.1.9). Catalysed by thioredoxin reductase (NADPH): trxB (V8247_08795).
- Methylselenic acid => Methaneselenol. 2 NADPH + 2 H+ + Methylselenic acid <=> 2 NADP+ + 2 H2O + Methaneselenol (R09372, EC 1.8.1.9). Catalysed by thioredoxin reductase (NADPH): trxB.

This pathway is Selenocompound metabolism - Candidatus Dehalogenimonas loeffleri.
KEGG pathway dlf00450
Class: Metabolism > Metabolism of other amino acids
